MZB1: predicted functional interactions
Reactome functional interaction network. Organism: Homo sapiens.

- MZB1 has a predicted functional interaction (classifier score) with SLAMF1 (0.88).